Prednisone ADME

Organism: Sus scrofa
Source: Reactome R-SSC-9757110

Inferred computationally, by protein orthology, from the curated human pathway; names of forms and residue numbers follow that pathway's proteins.

References, PMID: 7588203, 9543163, 25800201, 12466373, 31701669, 17387693, 378499

Parent pathway: Drug ADME

Steps in order:

Step 1: ABCB1 transports xenobiotics out of the cell
xenobiotics (ABCB1) [cytosol] + H2O [cytosol] + ATP [cytosol] → ADP [cytosol] + Pi [cytosol] + xenobiotics (ABCB1) [extracellular region]
Catalyst: Homologues of ABCB1 [plasma membrane], ATPase-coupled transmembrane transporter activity (EC 7.2.2)
Inhibitors (-): ABCB1:ABCB1 inhibitors [plasma membrane]
Where:
  xenobiotics (ABCB1) = any of actinomycin D, azithromycin, bisantrene, budesonide, colchicine, daunorubicin, DEXA, docetaxel, doxorubicin, erythromycin, etoposide, gramicidin D, imatinib, irinotecan, melphalan, methylprednisolone, paclitaxel, PREDL, prednisone, ramipril, ramiprilat, temozolomide, teniposide, vinblastine, vincristine
  actinomycin D = Dactinomycin [PubChem Compound:457193]
  azithromycin = azithromycin [Guide to Pharmacology:6510]
  bisantrene = bisantrene [PubChem Compound:5351322]
  budesonide = budesonide [Guide to Pharmacology:7434]
  colchicine = colchicine [Guide to Pharmacology:2367]
  daunorubicin = daunorubicin [Guide to Pharmacology:7063]
  DEXA = dexamethasone [Guide to Pharmacology:2768]
  docetaxel = docetaxel [Guide to Pharmacology:6809]
  doxorubicin = doxorubicin [Guide to Pharmacology:7069]
  erythromycin = erythromycin [Guide to Pharmacology:1456]
  etoposide = etoposide [Guide to Pharmacology:6815]
  gramicidin D = gramicidin D [PubChem Compound:45267103]
  imatinib = imatinib [Guide to Pharmacology:5687]
  irinotecan = irinotecan [Guide to Pharmacology:6823]
  melphalan = melphalan [Guide to Pharmacology:7620]
  methylprednisolone = methylprednisolone [Guide to Pharmacology:7088]
  paclitaxel = paclitaxel [Guide to Pharmacology:2770]
  PREDL = prednisolone [Guide to Pharmacology:2866]
  prednisone = prednisone [Guide to Pharmacology:7096]
  ramipril = ramipril [Guide to Pharmacology:6339]
  ramiprilat = ramiprilat [Guide to Pharmacology:6344]
  temozolomide = temozolomide [Guide to Pharmacology:7301]
  teniposide = teniposide [Guide to Pharmacology:6843]
  vinblastine = vinblastine [Guide to Pharmacology:6851]
  vincristine = vincristine [Guide to Pharmacology:6785]
  Homologues of ABCB1 = any of LOC100522455, F1SBZ0
  ABCB1:ABCB1 inhibitors = complex of ABCB1 inhibitors, Homologues of ABCB1
  ABCB1 inhibitors = any of verapamil, cyclosporin A, quinine, PSC833, VX-710, XR9576, elacridar, LY335979, CBT-1, laniquidar
  verapamil = verapamil [Guide to Pharmacology:2406]
  cyclosporin A = cyclosporin A [Guide to Pharmacology:1024]
  quinine = quinine [Guide to Pharmacology:2510]
  PSC833 = valspodar [Guide to Pharmacology:11745]
  VX-710 = biricodar [Guide to Pharmacology:11741]
  XR9576 = tariquidar [PubChem Compound:148201]
  elacridar = elacridar [PubChem Compound:119373]
  LY335979 = zosuquidar [PubChem Compound:3036703]
  CBT-1 = tetrandrine [PubChem Compound:73078]
  laniquidar = laniquidar [PubChem Compound:6450806]
References, PMID: 23063411, 12604685, 2900833, 32981041, 20621639, 28289287, 14661924, 23041352, 10484077, 29018094, 1356264, 2876781, 28132103, 3472246, 27190212, 1968359, 10716986, 7865904, 25760620, 9816258, 19447222, 20190787, 1352877, 1359686, 12379510, 10665657, 2898143, 15175422, 9652413, 29145976, 11902585, 11504826, 18282684, 26208431, 20583968, 22344233, 10331089, 2570070, 15472518, 19862647, 3457471
Leads to: step 4, step 10, step 11, step 2

Step 2: ALB binds PREDL
PREDL + ALB → PREDL:ALB
Compartment: extracellular region
Where:
  PREDL:ALB = complex of PREDL, ALB
References, PMID: 3593903, 7073761, 6492791, 7400951
Leads to: step 3

Step 3: PREDL:ALB dissociates
PREDL:ALB → PREDL + ALB
Compartment: extracellular region
References, PMID: 6492791, 7195405
Leads to: step 4

Step 4: ALB binds PREDN
prednisolone + ALB → PREDN:ALB
Compartment: extracellular region
Where:
  prednisolone = prednisone [Guide to Pharmacology:7096]
  PREDN:ALB = complex of prednisolone, ALB
References, PMID: 3593903, 15904907, 6492791
Leads to: step 5

Step 5: PREDN:ALB dissociates
PREDN:ALB → prednisolone + ALB
Compartment: extracellular region
References, PMID: 6492791, 7195405
Leads to: step 2

Step 6: HSD11B2 dehydrogenates PREDL to PREDN
prednisolone + NADP+ → H+ + NADPH + prednisone
Compartment: cytosol
Catalyst: HSD11B2 dimer [endoplasmic reticulum membrane], 11-beta-hydroxysteroid dehydrogenase (NADP+) activity (EC 1.1.1.146)
Where:
  HSD11B2 dimer = complex of 2 HSD11B2
References, PMID: 7588203, 9543163, 12466373
Leads to: step 9

Step 7: HSD11B1 hydrogenates PREDN to PREDL in hepatic cell
prednisone + H+ + NADPH → prednisolone + NADP+
Compartment: cytosol
Catalyst: HSD11B1 dimer [endoplasmic reticulum membrane], 11-beta-hydroxysteroid dehydrogenase (NADP+) activity (EC 1.1.1.146)
Where:
  HSD11B1 dimer = complex of 2 HSD11B1
References, PMID: 7588203, 17200165, 9543163, 12466373
Leads to: step 8

Step 8: ABCB1 transports PREDN,PREDL out of hepatic cells
PREDN,PREDL (hepatocyte) [cytosol] + H2O [cytosol] + ATP [cytosol] → ADP [cytosol] + Pi [cytosol] + PREDN,PREDL [extracellular region]
Catalyst: Homologues of ABCB1 [plasma membrane], ATPase-coupled transmembrane transporter activity (EC 7.2.2)
Where:
  PREDN,PREDL (hepatocyte) = any of prednisone, prednisolone
  PREDN,PREDL = any of prednisolone, PREDL
References, PMID: 14661924, 12379510, 2898143

Step 9: ABCB1 transports PREDN,PREDL out of kidney cells
PREDN,PREDL (kidney cell) [cytosol] + H2O [cytosol] + ATP [cytosol] → ADP [cytosol] + Pi [cytosol] + PREDN,PREDL [extracellular region]
Catalyst: Homologues of ABCB1 [plasma membrane], ATPase-coupled transmembrane transporter activity (EC 7.2.2)
Where:
  PREDN,PREDL (kidney cell) = any of prednisone, prednisolone
References, PMID: 14661924, 12379510, 2898143

Step 10: SERPINA6 binds PREDL
SERPINA6 + PREDL → PREDL:SERPINA6
Compartment: extracellular region
Where:
  PREDL:SERPINA6 = complex of SERPINA6, PREDL
References, PMID: 3593903, 3709632, 27411675, 7310640, 6492791, 18513745, 7195405, 7400951

Step 11: SERPINA6 binds PREDN
SERPINA6 + prednisolone → PREDN:SERPINA6
Compartment: extracellular region
Where:
  PREDN:SERPINA6 = complex of SERPINA6, prednisolone
References, PMID: 3593903, 3709632, 27411675, 7310640, 6492791, 18513745, 7195405

Step 12: CYP3A4 oxidizes PREDN,PREDL
PREDN,PREDL (hepatocyte) + O2 → H+ + H2O + 6βOH-PREDN,PREDL
Compartment: cytosol
Catalyst: Homologues of CYP3A4 [endoplasmic reticulum membrane], steroid hydroxylase activity
Where:
  6βOH-PREDN,PREDL = any of 6βOH-PREDN, 6βOH-PREDL
  6βOH-PREDN = 6beta-hydroxyprednisone
  6βOH-PREDL = 6beta-hydroxyprednisolone
  Homologues of CYP3A4 = any of CYP3A4 (CYP3A29), CYP3A4 (CYP3A227), CYP3A4 (CYP3A22)
References, PMID: 21490593, 12673034, 10729196, 10673364, 2639662
Leads to: step 14

Step 13: AKR1C1 hydrogenates PREDN,PREDL
PREDN,PREDL (hepatocyte) + H+ + NADPH → 20H-PREDN,PREDL + NADP+
Compartment: cytosol
Catalyst: Homologues of AKR1C1, steroid dehydrogenase activity, acting on the CH-OH group of donors, NAD or NADP as acceptor (EC 1.1.1)
Where:
  20H-PREDN,PREDL = any of 20αH-PREDN, 20βH-PREDN, 20αH-PREDL, 20βH-PREDL
  20αH-PREDN = 20alpha-dihydroprednisone
  20βH-PREDN = 20beta-dihydroprednisone
  20αH-PREDL = 20alpha-dihydroprednisolone
  20βH-PREDL = 20beta-dihydroprednisolone
  Homologues of AKR1C1 = any of AKR1C1 (AKR1C3), AKR1C4 (AKR1C1), AKR1C1 (AKR1C2)
References, PMID: 30137266, 31701669
Leads to: step 14

Step 14: UGT2B7,2B17,1A3 glucuronidates PRED metabolites
UDP-GlcA + PRED metabolites → UDP + H+ + glucuronidated PRED metabolite
Compartment: cytosol
Catalyst: UGT2B7,2B17,1A3 [endoplasmic reticulum membrane], glucuronosyltransferase activity (EC 2.4.1.17)
Where:
  UDP-GlcA = UDP-alpha-D-glucuronate(3-)
  PRED metabolites = any of prednisone, prednisolone, 6βOH-PREDN, 6βOH-PREDL, 20αH-PREDN, 20αH-PREDL, 20βH-PREDN, 20βH-PREDL
  UGT2B7,2B17,1A3 = any of Homologues of UGT2B7, Homologues of UGT2B15
  Homologues of UGT2B7 = any of LOC100623504(24-529), LOC110262115(24-529), A0A8D0NP23(24-529), LOC100515741(24-529), LOC100623255(24-529), UGT2B31(24-529)
  Homologues of UGT2B15 = any of LOC100623504(24-530), LOC110262115(24-530), A0A8D0NP23(24-530), LOC100515741(24-530), LOC100623255(24-530), UGT2B31(24-530)
References, PMID: 25800201, 31701669

Participating genes (18): A0A8D0NP23, AKR1C1, AKR1C2, AKR1C3, ALB, CYP3A22, CYP3A227, CYP3A29, F1SBZ0, HSD11B1, HSD11B2, LOC100515741, LOC100522455, LOC100623255, LOC100623504, LOC110262115, SERPINA6, UGT2B31